Carubv10001291m.g targets
Capsella rubella, PlantRegMap

Method: promoter scan with the factor's binding motif, no further support

Genes with the motif in their promoter (469):
Carubv10000052m.g, Carubv10000243m.g, Carubv10000483m.g, Carubv10000515m.g, Carubv10000580m.g, Carubv10000584m.g, Carubv10000586m.g, Carubv10000621m.g, Carubv10000769m.g, Carubv10000826m.g, Carubv10000912m.g, Carubv10001054m.g, Carubv10001057m.g, Carubv10001157m.g, Carubv10001259m.g, Carubv10001347m.g, Carubv10001385m.g, Carubv10001404m.g, Carubv10001443m.g, Carubv10001452m.g, Carubv10001496m.g, Carubv10001512m.g, Carubv10001534m.g, Carubv10001623m.g, Carubv10001725m.g,
Carubv10001888m.g, Carubv10002107m.g, Carubv10002121m.g, Carubv10002328m.g, Carubv10002364m.g, Carubv10002531m.g, Carubv10002543m.g, Carubv10002557m.g, Carubv10002648m.g, Carubv10002677m.g, Carubv10002755m.g, Carubv10002852m.g, Carubv10002872m.g, Carubv10002933m.g, Carubv10002954m.g, Carubv10003001m.g, Carubv10003015m.g, Carubv10003115m.g, Carubv10003129m.g, Carubv10003199m.g, Carubv10003228m.g, Carubv10003242m.g, Carubv10003405m.g, Carubv10003503m.g, Carubv10003610m.g,
Carubv10003639m.g, Carubv10003640m.g, Carubv10003869m.g, Carubv10003921m.g, Carubv10004005m.g, Carubv10004024m.g, Carubv10004045m.g, Carubv10004049m.g, Carubv10004100m.g, Carubv10004135m.g, Carubv10004260m.g, Carubv10004339m.g, Carubv10004517m.g, Carubv10004576m.g, Carubv10004588m.g, Carubv10004694m.g, Carubv10004740m.g, Carubv10004744m.g, Carubv10004773m.g, Carubv10004822m.g, Carubv10004896m.g, Carubv10004965m.g, Carubv10005113m.g, Carubv10005153m.g, Carubv10005175m.g,
Carubv10005178m.g, Carubv10005220m.g, Carubv10005274m.g, Carubv10005312m.g, Carubv10005389m.g, Carubv10005551m.g, Carubv10005578m.g, Carubv10005601m.g, Carubv10005617m.g, Carubv10005782m.g, Carubv10005920m.g, Carubv10005932m.g, Carubv10005983m.g, Carubv10006001m.g, Carubv10006042m.g, Carubv10006140m.g, Carubv10006149m.g, Carubv10006164m.g, Carubv10006182m.g, Carubv10006292m.g, Carubv10006361m.g, Carubv10006364m.g, Carubv10006370m.g, Carubv10006433m.g, Carubv10006469m.g,
Carubv10006480m.g, Carubv10006593m.g, Carubv10006714m.g, Carubv10006716m.g, Carubv10006721m.g, Carubv10006768m.g, Carubv10006801m.g, Carubv10006883m.g, Carubv10006941m.g, Carubv10006947m.g, Carubv10006961m.g, Carubv10007076m.g, Carubv10007086m.g, Carubv10007112m.g, Carubv10007142m.g, Carubv10007159m.g, Carubv10007161m.g, Carubv10007171m.g, Carubv10007198m.g, Carubv10007567m.g, Carubv10007685m.g, Carubv10007707m.g, Carubv10007726m.g, Carubv10007872m.g, Carubv10007942m.g,
Carubv10008095m.g, Carubv10008146m.g, Carubv10008160m.g, Carubv10008216m.g, Carubv10008259m.g, Carubv10008303m.g, Carubv10008324m.g, Carubv10008381m.g, Carubv10008453m.g, Carubv10008595m.g, Carubv10008639m.g, Carubv10008705m.g, Carubv10008822m.g, Carubv10008896m.g, Carubv10008898m.g, Carubv10008985m.g, Carubv10009137m.g, Carubv10009176m.g, Carubv10009213m.g, Carubv10009262m.g, Carubv10009501m.g, Carubv10009541m.g, Carubv10009679m.g, Carubv10009734m.g, Carubv10009781m.g,
Carubv10009824m.g, Carubv10009858m.g, Carubv10010000m.g, Carubv10010109m.g, Carubv10010231m.g, Carubv10010250m.g, Carubv10010377m.g, Carubv10010546m.g, Carubv10010638m.g, Carubv10010732m.g, Carubv10010742m.g, Carubv10010752m.g, Carubv10010977m.g, Carubv10011013m.g, Carubv10011068m.g, Carubv10011077m.g, Carubv10011081m.g, Carubv10011155m.g, Carubv10011284m.g, Carubv10011307m.g, Carubv10011336m.g, Carubv10011372m.g, Carubv10011389m.g, Carubv10011443m.g, Carubv10011495m.g,
Carubv10011517m.g, Carubv10011531m.g, Carubv10011604m.g, Carubv10011613m.g, Carubv10011638m.g, Carubv10011640m.g, Carubv10011650m.g, Carubv10011670m.g, Carubv10011697m.g, Carubv10011704m.g, Carubv10011720m.g, Carubv10011727m.g, Carubv10011760m.g, Carubv10011777m.g, Carubv10011837m.g, Carubv10011912m.g, Carubv10011958m.g, Carubv10011980m.g, Carubv10011990m.g, Carubv10012091m.g, Carubv10012132m.g, Carubv10012175m.g, Carubv10012288m.g, Carubv10012331m.g, Carubv10012344m.g,
Carubv10012483m.g, Carubv10012514m.g, Carubv10012541m.g, Carubv10012595m.g, Carubv10012611m.g, Carubv10012769m.g, Carubv10012850m.g, Carubv10012932m.g, Carubv10012948m.g, Carubv10013131m.g, Carubv10013147m.g, Carubv10013156m.g, Carubv10013196m.g, Carubv10013244m.g, Carubv10013320m.g, Carubv10013331m.g, Carubv10013383m.g, Carubv10013395m.g, Carubv10013415m.g, Carubv10013443m.g, Carubv10013481m.g, Carubv10013499m.g, Carubv10013525m.g, Carubv10013531m.g, Carubv10013554m.g,
Carubv10013605m.g, Carubv10013616m.g, Carubv10013629m.g, Carubv10013902m.g, Carubv10013983m.g, Carubv10014064m.g, Carubv10014133m.g, Carubv10014167m.g, Carubv10014188m.g, Carubv10014203m.g, Carubv10014257m.g, Carubv10014258m.g, Carubv10014306m.g, Carubv10014338m.g, Carubv10014414m.g, Carubv10014415m.g, Carubv10014577m.g, Carubv10014815m.g, Carubv10014884m.g, Carubv10014910m.g, Carubv10014949m.g, Carubv10014966m.g, Carubv10014975m.g, Carubv10015056m.g, Carubv10015164m.g,
Carubv10015170m.g, Carubv10015179m.g, Carubv10015305m.g, Carubv10015367m.g, Carubv10015449m.g, Carubv10015564m.g, Carubv10015689m.g, Carubv10015714m.g, Carubv10015778m.g, Carubv10015814m.g, Carubv10015941m.g, Carubv10015984m.g, Carubv10016023m.g, Carubv10016116m.g, Carubv10016176m.g, Carubv10016237m.g, Carubv10016352m.g, Carubv10016415m.g, Carubv10016435m.g, Carubv10016481m.g, Carubv10016561m.g, Carubv10016582m.g, Carubv10016589m.g, Carubv10016729m.g, Carubv10016801m.g,
Carubv10016868m.g, Carubv10016916m.g, Carubv10016923m.g, Carubv10016958m.g, Carubv10016993m.g, Carubv10017045m.g, Carubv10017131m.g, Carubv10017156m.g, Carubv10017205m.g, Carubv10017227m.g, Carubv10017465m.g, Carubv10017496m.g, Carubv10017545m.g, Carubv10017571m.g, Carubv10017838m.g, Carubv10017858m.g, Carubv10017951m.g, Carubv10017966m.g, Carubv10017979m.g, Carubv10018042m.g, Carubv10018043m.g, Carubv10018067m.g, Carubv10018075m.g, Carubv10018083m.g, Carubv10018175m.g,
Carubv10018283m.g, Carubv10018328m.g, Carubv10018372m.g, Carubv10018385m.g, Carubv10018483m.g, Carubv10018504m.g, Carubv10018522m.g, Carubv10018686m.g, Carubv10018714m.g, Carubv10018720m.g, Carubv10018755m.g, Carubv10018845m.g, Carubv10018850m.g, Carubv10018859m.g, Carubv10019036m.g, Carubv10019059m.g, Carubv10019063m.g, Carubv10019193m.g, Carubv10019259m.g, Carubv10019267m.g, Carubv10019305m.g, Carubv10019523m.g, Carubv10019661m.g, Carubv10019773m.g, Carubv10019858m.g,
Carubv10020105m.g, Carubv10020133m.g, Carubv10020154m.g, Carubv10020155m.g, Carubv10020206m.g, Carubv10020233m.g, Carubv10020235m.g, Carubv10020299m.g, Carubv10020378m.g, Carubv10020444m.g, Carubv10020732m.g, Carubv10020747m.g, Carubv10020752m.g, Carubv10020763m.g, Carubv10020805m.g, Carubv10020949m.g, Carubv10020953m.g, Carubv10020986m.g, Carubv10021024m.g, Carubv10021087m.g, Carubv10021099m.g, Carubv10021165m.g, Carubv10021182m.g, Carubv10021227m.g, Carubv10021282m.g,
Carubv10021283m.g, Carubv10021290m.g, Carubv10021336m.g, Carubv10021362m.g, Carubv10021374m.g, Carubv10021421m.g, Carubv10021442m.g, Carubv10021451m.g, Carubv10021454m.g, Carubv10022070m.g, Carubv10022093m.g, Carubv10022109m.g, Carubv10022211m.g, Carubv10022341m.g, Carubv10022404m.g, Carubv10022458m.g, Carubv10022484m.g, Carubv10022495m.g, Carubv10022600m.g, Carubv10022616m.g, Carubv10022618m.g, Carubv10022626m.g, Carubv10022666m.g, Carubv10022672m.g, Carubv10022757m.g,
Carubv10022931m.g, Carubv10023016m.g, Carubv10023106m.g, Carubv10023174m.g, Carubv10023177m.g, Carubv10023396m.g, Carubv10023545m.g, Carubv10023548m.g, Carubv10023574m.g, Carubv10023582m.g, Carubv10023583m.g, Carubv10023650m.g, Carubv10023664m.g, Carubv10023668m.g, Carubv10023670m.g, Carubv10023731m.g, Carubv10023815m.g, Carubv10023835m.g, Carubv10023838m.g, Carubv10023875m.g, Carubv10023880m.g, Carubv10023903m.g, Carubv10023969m.g, Carubv10024070m.g, Carubv10024083m.g,
Carubv10024124m.g, Carubv10024161m.g, Carubv10024185m.g, Carubv10024194m.g, Carubv10024325m.g, Carubv10024338m.g, Carubv10024360m.g, Carubv10024486m.g, Carubv10024489m.g, Carubv10024541m.g, Carubv10024694m.g, Carubv10024735m.g, Carubv10024752m.g, Carubv10024795m.g, Carubv10024955m.g, Carubv10024960m.g, Carubv10025092m.g, Carubv10025140m.g, Carubv10025147m.g, Carubv10025159m.g, Carubv10025257m.g, Carubv10025306m.g, Carubv10025336m.g, Carubv10025348m.g, Carubv10025357m.g,
Carubv10025394m.g, Carubv10025441m.g, Carubv10025444m.g, Carubv10025490m.g, Carubv10025550m.g, Carubv10025592m.g, Carubv10025680m.g, Carubv10025757m.g, Carubv10025784m.g, Carubv10025829m.g, Carubv10025907m.g, Carubv10026013m.g, Carubv10026626m.g, Carubv10026668m.g, Carubv10026680m.g, Carubv10026780m.g, Carubv10026788m.g, Carubv10026809m.g, Carubv10026881m.g, Carubv10026974m.g, Carubv10027108m.g, Carubv10027151m.g, Carubv10027233m.g, Carubv10027243m.g, Carubv10027245m.g,
Carubv10027305m.g, Carubv10027461m.g, Carubv10027695m.g, Carubv10027727m.g, Carubv10027821m.g, Carubv10027933m.g, Carubv10027998m.g, Carubv10027999m.g, Carubv10028030m.g, Carubv10028048m.g, Carubv10028068m.g, Carubv10028130m.g, Carubv10028298m.g, Carubv10028335m.g, Carubv10028439m.g, Carubv10028485m.g, Carubv10028557m.g, Carubv10028610m.g, Carubv10028689m.g
